Organism: Arthrobacter psychrochitiniphilus. Proteins placed by automatic annotation (unreviewed entries).

Sub-pathway: isopentenyl diphosphate from 1-deoxy-D-xylulose 5-phosphate
Step 1 of 6: 1-deoxy-D-xylulose-5-phosphate reductoisomerase (EC 1.1.1.267). Genes: dxr (CVS29_00530, A0A2V3DUQ7)
  2-C-methyl-D-erythritol 4-phosphate + NADP(+) = 1-deoxy-D-xylulose 5-phosphate + NADPH + H(+) [RHEA:13717]
Step 2 of 6: 2-C-methyl-D-erythritol 4-phosphate cytidylyltransferase (EC 2.7.7.60). Genes: ispD (CVS29_03470, A0A2V3DVR5)
  2-C-methyl-D-erythritol 4-phosphate + CTP + H(+) = 4-CDP-2-C-methyl-D-erythritol + diphosphate [RHEA:13429]
Step 3 of 6: 4-(cytidine 5'-diphospho)-2-C-methyl-D-erythritol kinase (EC 2.7.1.148). Genes: ispE (CVS29_01900, A0A2V3E291)
  4-CDP-2-C-methyl-D-erythritol + ATP = 4-CDP-2-C-methyl-D-erythritol 2-phosphate + ADP + H(+) [RHEA:18437]
Step 4 of 6: 2-C-methyl-D-erythritol 2,4-cyclodiphosphate synthase (EC 4.6.1.12). Genes: ispF (CVS29_03465, A0A2V3DTF9)
  4-CDP-2-C-methyl-D-erythritol 2-phosphate = 2-C-methyl-D-erythritol 2,4-cyclic diphosphate + CMP [RHEA:23864]
Step 5 of 6: (E)-4-hydroxy-3-methylbut-2-enyl-diphosphate synthase (flavodoxin) (EC 1.17.7.3). Genes: ispG (CVS29_00505, A0A2V3DUW6)
  (2E)-4-hydroxy-3-methylbut-2-enyl diphosphate + oxidized [flavodoxin] + H2O + 2 H(+) = 2-C-methyl-D-erythritol 2,4-cyclic diphosphate + reduced [flavodoxin] [RHEA:43604]
Step 6 of 6: 4-hydroxy-3-methylbut-2-enyl diphosphate reductase (EC 1.17.7.4). Genes: ispH (CVS29_15595, A0A2V3DNX2)
  isopentenyl diphosphate + 2 oxidized [2Fe-2S]-[ferredoxin] + H2O = (2E)-4-hydroxy-3-methylbut-2-enyl diphosphate + 2 reduced [2Fe-2S]-[ferredoxin] + 2 H(+) [RHEA:24488]
  dimethylallyl diphosphate + 2 oxidized [2Fe-2S]-[ferredoxin] + H2O = (2E)-4-hydroxy-3-methylbut-2-enyl diphosphate + 2 reduced [2Fe-2S]-[ferredoxin] + 2 H(+) [RHEA:24825]

Pathway: isopentenyl diphosphate biosynthesis via DXP pathway (isoprenoid biosynthesis) in Arthrobacter psychrochitiniphilus.
